Naphthalene degradation - Bacillus shivajii
KEGG pathway bshi00626
Organism: Bacillus shivajii (Prokaryotes > Bacteria > Bacilli > Bacillus)
Derived from the reference map by orthology, which does not show that the pathway is active here.
Only part of this genome's gene assignments is listed here.
Class: Metabolism > Xenobiotics biodegradation and metabolism

[Reactions]
* 1-Hydroxymethylnaphthalene => 1-Naphthaldehyde. 1-Hydroxymethylnaphthalene + NAD+ <=> 1-Naphthaldehyde + NADH + H+ (R06917, EC 1.1.1.1). Catalysed by S-(hydroxymethyl)glutathione dehydrogenase / alcohol dehydrogenase: LGQ02_17570; acetaldehyde dehydrogenase / alcohol dehydrogenase: adhE (LGQ02_01075).
* (2-Naphthyl)methanol => 2-Naphthaldehyde. (2-Naphthyl)methanol + NAD+ <=> 2-Naphthaldehyde + NADH + H+ (R06927, EC 1.1.1.1). Catalysed by S-(hydroxymethyl)glutathione dehydrogenase / alcohol dehydrogenase: LGQ02_17570; acetaldehyde dehydrogenase / alcohol dehydrogenase: adhE.
